Pathway: Toxoplasmosis - Ornithorhynchus anatinus (platypus)
KEGG pathway oaa05145
Organism: Ornithorhynchus anatinus (platypus) (Eukaryotes > Animals > Mammals > Monotremata)
Genes are placed on KEGG's reference pathway by orthology. The organism may not use every step.
Class: Human Diseases > Infectious disease: parasitic

Toxoplasma gondii is an obligate intracellular parasite that is prevalent worldwide. The tachyzoite form acquired by oral ingestion downmodulates proinflammatory signaling pathways via various mechanisms. During early infection, nuclear translocation of NFkB is temporally blocked and p38 MAPK phosphorylation is prevented, suppressing IL-12 production. Another pathway for IL-12 induction occurs through CCR5 dependent pathway, but parasitic induction of an eicosanoid LXA4 contributes to the downregulation of IL-12. Direct activation of STAT3 by the parasite enhance anti-inflammatory function of IL-10 and TGF beta. T. gondii can cause lifelong chronic infection by establishing an anti-apoptotic environment through induction of bcl-2 or IAPs and by redirecting LDL-mediated cholesterol transport to scavenge nutrients from the host.

## Interactions and regulation (reference wiring, genes placed by orthology)
* 100080275 [IFNG] binds IFNGR1/IFNGR2.
* IFNGR1/IFNGR2 binds JAK1/JAK2.
* JAK1/JAK2 activates STAT1 by phosphorylation.
* STAT1 activates CIITA.
* STAT1 induces expression of NOS2.
* CIITA induces expression of ORAN-DRA group (ORAN-DRA, 100088053 [MHC2], 100088072 [MHC2], 103166389 [MHC2], 114807636 [MHC2], 114807666 [MHC2]).
* LY96 binds TLR4/100077705 [TLR4].
* TLR4/100077705 [TLR4] activates MYD88.
* MYD88 activates IRAK1/IRAK4/100088157 [IRAK4].
* IRAK1/IRAK4/100088157 [IRAK4] activates TRAF6.
* TRAF6 activates the complex of TAB1/TAB2/100090738 [MAP3K7IP1] + MAP3K7.
* SOCS1/100083470 [SOCS1]/114816636 [SOCS1] inhibits JAK1/JAK2 by binding.
* LAMC1 group (LAMC1, LAMB1, LAMA2, LAMA1, LAMA3, LAMA5, LAMA4, LAMB2, LAMB3, LAMC2, LAMC3, 103170249 [LAMB2]) binds ITGA6/ITGB1.
* HSPA2 group (HSPA2, HSPA8, 100091897 [HSPA1_6_8], 114808021 [HSPA1_6_8]) binds TLR2.
* TLR2 activates MYD88.
* MAP3K7 activates MAP2K3/MAP2K6 and CHUK/IKBKB/IKBKG by phosphorylation.
* MAP3K7 indirectly activates MAPK9/MAPK8/MAPK10 and MAPK1/MAPK3 by phosphorylation.
* MAP2K3/MAP2K6 activates MAPK13 group (MAPK13, MAPK11, MAPK14, MAPK12) by phosphorylation.
* CHUK/IKBKB/IKBKG phosphorylates NFKBIA/NFKBIB.
* NFKBIA/NFKBIB dissociates from NFKB1/RELA/100081469 [NFKB1].
* NFKB1/RELA/100081469 [NFKB1] induces expression of NOS2, IL12A/IL12B, TNF, BCL2/BCL2L1 and XIAP/BIRC7/100077243 [BIRC2_3].
* XIAP/BIRC7/100077243 [BIRC2_3] inhibits CASP9 and CASP3.
* CASP9 activates CASP3.
* TNF binds TNFRSF1A.
* TNFRSF1A indirectly activates CASP8/100087835 [CASP8].
* CASP8/100087835 [CASP8] activates CASP3.
* CD40LG binds CD40.
* CD40 indirectly induces expression of IL12A/IL12B.
* GNAI1 group (GNAI1, GNAI2, GNAI3, GNAO1, 100074566 [GNAO]) indirectly activates PIK3CG/PIK3R5/PIK3R6.
* PIK3CG/PIK3R5/PIK3R6 activates PDPK1 via Phosphatidylinositol-3,4,5-trisphosphate.
* PDPK1 activates AKT1/AKT3/AKT2 by phosphorylation.
* AKT1/AKT3/AKT2 inhibits BAD by phosphorylation.
* 100077443 [CYC] activates CASP9.
* PPIF activates 100083227 [CCR5]/100083248 [CCR5].
* 100083227 [CCR5]/100083248 [CCR5] activates GNAI1 group.
* GNAI1 group indirectly induces expression of IL12A/IL12B.
* ALOX5 is linked to Lipoxin A4 (relation type not given).
* IL10 binds IL10RA/IL10RB.
* IL10RA/IL10RB binds JAK1/TYK2.
* JAK1/TYK2 activates STAT3 by phosphorylation.
* STAT3 indirectly represses expression of IL12A/IL12B.

## Genes
* ALOX5 (100077066): arachidonate 5-lipoxygenase-like [K00461; EC 1.13.11.34]
* BAD (114810030): bcl2-associated agonist of cell death [K02158]
* BCL2 (114807635): apoptosis regulator Bcl-2 [K02161]
* CASP3 (100087105): caspase-3-like [K02187; EC 3.4.22.56]
* 100081469: nuclear factor NF-kappa-B p105 subunit-like [K02580]
* NFKB1 (100083819): nuclear factor NF-kappa-B p105 subunit-like [K02580]
* NFKBIB (114812052): NF-kappa-B inhibitor beta [K02581]
* TNF (100085643): tumor necrosis factor-like [K03156]
* TNFRSF1A (100085735): tumor necrosis factor receptor superfamily member 1A isoform X1 [K03158]
* CD40 (114806068): tumor necrosis factor receptor superfamily member 5 [K03160]
* CD40LG (100083615): CD40 ligand-like [K03161]
* TRAF6 (100077058): TNF receptor-associated factor 6-like [K03175; EC 2.3.2.27]
* HSPA2 (100079663): heat shock-related 70 kDa protein 2-like [K03283]
* HSPA8 (100080044): heat shock cognate 71 kDa protein-like [K03283]
* 100091897: heat shock 70 kDa protein 1-like [K03283]
* 114808021: LOW QUALITY PROTEIN: heat shock 70 kDa protein 1A-like [K03283]
* 100083227: c-C chemokine receptor type 5-like [K04180]
* 100083248: c-C chemokine receptor type 5-like [K04180]
* MAPK1 (100085480): mitogen-activated protein kinase 1-like [K04371; EC 2.7.11.24]
* MAPK3 (100086487): mitogen-activated protein kinase 3 [K04371; EC 2.7.11.24]
* CASP8 (100082949): caspase-8-like [K04398; EC 3.4.22.61]
* 100087835: caspase-8-like [K04398; EC 3.4.22.61]
* CASP9 (100092345): caspase-9-like [K04399; EC 3.4.22.62]
* 100090738: TGF-beta-activated kinase 1 and MAP3K7-binding protein 1-like [K04403]
* TAB1 (100091969): TGF-beta-activated kinase 1 and MAP3K7-binding protein 1-like [K04403]
* TAB2 (100074866): TGF-beta-activated kinase 1 and MAP3K7-binding protein 2-like [K04404]
* MAP3K7 (100076229): mitogen-activated protein kinase kinase kinase 7 [K04427; EC 2.7.11.25]
* MAP2K3 (100080734): dual specificity mitogen-activated protein kinase kinase 3-like [K04432; EC 2.7.12.2]
* MAP2K6 (100078394): dual specificity mitogen-activated protein kinase kinase 6-like [K04433; EC 2.7.12.2]
* MAPK9 (100073424): mitogen-activated protein kinase 9 [K04440; EC 2.7.11.24]
* MAPK8 (100076033): mitogen-activated protein kinase 8 [K04440; EC 2.7.11.24]
* MAPK10 (100082590): uncharacterized LOC100082590 [K04440; EC 2.7.11.24]
* MAPK13 (100078507): mitogen-activated protein kinase 13-like [K04441; EC 2.7.11.24]
* MAPK11 (100091330): mitogen-activated protein kinase 11-like [K04441; EC 2.7.11.24]
* MAPK14 (100092264): mitogen-activated protein kinase 14 isoform X1 [K04441; EC 2.7.11.24]
* MAPK12 (100093026): mitogen-activated protein kinase 12-like [K04441; EC 2.7.11.24]
* JAK2 (100074305): tyrosine-protein kinase JAK2-like [K04447; EC 2.7.10.2]
* AKT1 (100081473): RAC-alpha serine/threonine-protein kinase-like [K04456; EC 2.7.11.1]
* AKT3 (100083320): RAC-gamma serine/threonine-protein kinase-like [K04456; EC 2.7.11.1]
* AKT2 (100090267): RAC-beta serine/threonine-protein kinase isoform X2 [K04456; EC 2.7.11.1]
* CHUK (100082351): conserved helix-loop-helix ubiquitous kinase [K04467; EC 2.7.11.10]
* 100074566: guanine nucleotide-binding protein G(o) subunit alpha-like [K04534]
* GNAO1 (100079602): guanine nucleotide-binding protein G(o) subunit alpha isoform X1 [K04534]
* BCL2L1 (107546921): bcl-2-like protein 1 [K04570]
* GNAI1 (100075665): guanine nucleotide-binding protein G(i) subunit alpha-1-like [K04630]
* GNAI2 (100077742): guanine nucleotide-binding protein G(i) subunit alpha-2 isoform X1 [K04630]
* GNAI3 (100089995): guanine nucleotide-binding protein G(k) subunit alpha-like [K04630]
* 100080275: uncharacterized LOC100080275 [K04687]
* STAT3 (100087932): signal transducer and activator of transcription 3 isoform X2 [K04692]
* 100083470: uncharacterized LOC100083470 [K04694]
* SOCS1 (114809105): suppressor of cytokine signaling 1 [K04694]
* 114816636: suppressor of cytokine signaling 1-like [K04694]
* XIAP (100079889): baculoviral IAP repeat-containing protein 4-like [K04725; EC 2.3.2.27]
* MYD88 (100077067): myeloid differentiation primary response protein MyD88-like [K04729]
* IRAK1 (100077683): interleukin-1 receptor-associated kinase 1-like [K04730; EC 2.7.11.1]
* 100088157: interleukin-1 receptor-associated kinase 4-like [K04733; EC 2.7.11.1]
* IRAK4 (100093279): interleukin-1 receptor-associated kinase 4-like [K04733; EC 2.7.11.1]
* NFKBIA (100090081): NF-kappa-B inhibitor alpha-like [K04734]
* RELA (100074633): transcription factor p65-like [K04735]
* IFNGR1 (100078574): interferon gamma receptor 1-like [K05132]
* IFNGR2 (100083438): interferon gamma receptor 2 isoform X1 [K05133]
* IL10RA (103167426): interleukin-10 receptor subunit alpha [K05134]
* IL10RB (100083520): interleukin-10 receptor subunit beta-like [K05135]
* LY96 (103165477): lymphocyte antigen 96 [K05400]
* IL12A (100086041): uncharacterized LOC100086041 [K05406]
* IL12B (100074930): interleukin-12 subunit beta-like [K05425]
* IL10 (100077352): uncharacterized LOC100077352 [K05443]
* LAMC1 (100085738): laminin, gamma 1 (formerly LAMB2) [K05635]
* LAMB1 (100078794): laminin subunit beta-1 [K05636]
* LAMA2 (100078011): laminin, alpha 2 [K05637]
* LAMA1 (100079917): laminin, alpha 1 [K05637]
* ITGB1 (100073959): integrin beta-1-like [K05719]
* LAMA3 (100074317): laminin, alpha 3 [K06240]
* LAMA5 (100074506): laminin subunit alpha-5 [K06240]
* LAMA4 (100074197): laminin subunit alpha-4-like [K06241]
* LAMB2 (100075055): laminin, gamma 1 (formerly LAMB2) [K06243]
* 103170249: laminin, beta 2 [K06243]
* LAMB3 (100079022): laminin subunit beta-3 [K06244]
* LAMC2 (100085748): laminin, gamma 2 [K06246]
* LAMC3 (100075439): laminin, gamma 3 [K06247]
* PDPK1 (100089083): 3-phosphoinositide-dependent protein kinase 1-like [K06276; EC 2.7.11.1]
* ITGA6 (100084141): integrin, alpha 6 [K06485]
* ORAN-DRA (100079322): MHC class II DR alpha [K06752]
* 100088053: HLA class II histocompatibility antigen, DR beta 5 chain [K06752]
* 100088072: h-2 class II histocompatibility antigen [K06752]
* 103166389: RLA class II histocompatibility antigen, DP alpha-1 chain-like isoform X1 [K06752]
* 114807636: class II histocompatibility antigen, M beta 1 chain [K06752]
* 114807666: HLA class II histocompatibility antigen, DM alpha chain [K06752]
* IKBKB (100078925): inhibitor of kappa light polypeptide gene enhancer in B-cells, kinase beta [K07209; EC 2.7.11.10]
* IKBKG (100073613): NF-kappa-B essential modulator-like [K07210]
* CIITA (100086874): class II, major histocompatibility complex, transactivator [K08060; EC 2.7.11.1]
* 100077443: cytochrome c-like [K08738]
* PPIF (100073904): peptidyl-prolyl cis-trans isomerase F [K09565; EC 5.2.1.8]
* TLR2 (100081248): toll-like receptor 2-like [K10159]
* 100077705: toll-like receptor 4-like [K10160]
* TLR4 (114811053): toll-like receptor 4 [K10160]
* JAK1 (100082981): tyrosine-protein kinase JAK1 isoform X1 [K11217; EC 2.7.10.2]
* TYK2 (100681576): LOW QUALITY PROTEIN: non-receptor tyrosine-protein kinase TYK2 [K11219; EC 2.7.10.2]
* STAT1 (100087266): signal transducer and activator of transcription 1-like [K11220]
* LDLR (100079454): low density lipoprotein receptor [K12473]
* NOS2 (100075386): nitric oxide synthase 2, inducible [K13241; EC 1.14.13.39]
* TGFB1 (114812005): transforming growth factor beta-1 proprotein [K13375]
* TGFB2 (100080176): transforming growth factor beta-2-like [K13376]
* TGFB3 (100074840): transforming growth factor beta-3-like [K13377]
* 100077243: inhibitor of apoptosis protein-like [K16060]
* BIRC7 (100074804): baculoviral IAP repeat-containing protein 7-A-like [K16061]
* PIK3CG (100078046): phosphatidylinositol-4 [K21289; EC 2.7.1.153]
* PIK3R5 (100084050): phosphoinositide 3-kinase regulatory subunit 5-like [K21290]
* PIK3R6 (103169312): phosphoinositide 3-kinase regulatory subunit 6 [K21290]
